Organism: Streptomyces xiamenensis. Proteins placed by automatic annotation (unreviewed entries).

Sub-pathway: L-alanine and anthranilate from L-kynurenine
Step 1 of 1: kynureninase (EC 3.7.1.3). Genes: kynU (SXIM_28820, A0A0F7CP94)
  3-hydroxy-L-kynurenine + H2O = 3-hydroxyanthranilate + L-alanine + H(+) [RHEA:25143]
  L-kynurenine + H2O = anthranilate + L-alanine + H(+) [RHEA:16813]

Pathway: L-kynurenine degradation (amino-acid degradation) in Streptomyces xiamenensis.
